MapMan bin: Nutrient uptake > metal homeostasis
Species: Cardamine hirsuta
Database: MapMan bin assignment (PLAZA 5.0)
Identifier: 25.4
Parent bin: Nutrient uptake
Child terms with annotated genes: Nutrient uptake > metal homeostasis > reduction-based strategy uptake (10); Nutrient uptake > metal homeostasis > iron (52); Nutrient uptake > metal homeostasis > copper (17)

Nutrient uptake > metal homeostasis > reduction-based strategy uptake (10):
- CARHR023400
- CARHR259040
- CARHR226510
- CARHR177490
- CARHR189580
- CARHR258480
- CARHR000760
- CARHR226500
- CARHR248380
- CARHR000770

Nutrient uptake > metal homeostasis > iron (52):
CARHR267990, CARHR166170, CARHR148210, CARHR064500, CARHR105660, CARHR037510, CARHR057590, CARHR167130, CARHR208310, CARHR144350, CARHR209750, CARHR107310, CARHR055180, CARHR099160, CARHR141840, CARHR209120, CARHR114040, CARHR085630, CARHR213380, CARHR109260, CARHR121010, CARHR167120, CARHR114050, CARHR093650, CARHR269460,
CARHR211950, CARHR135380, CARHR238270, CARHR009200, CARHR087420, CARHR092980, CARHR220620, CARHR136330, CARHR098660, CARHR107280, CARHR095380, CARHR082780, CARHR037980, CARHR041090, CARHR083210, CARHR244460, CARHR189040, CARHR231520, CARHR156320, CARHR107300, CARHR041410, CARHR180450, CARHR133140, CARHR088310, CARHR114030,
CARHR246240, CARHR266690

Nutrient uptake > metal homeostasis > copper (17):
- CARHR045130
- CARHR064500
- CARHR085120
- CARHR132470
- CARHR136330
- CARHR155490
- CARHR166400
- CARHR167120
- CARHR167130
- CARHR192160
- CARHR194170
- CARHR208620
- CARHR209120
- CARHR218910
- CARHR218920
- CARHR285580
- CARHR285590
